Organism: Petunia axillaris
Source: MapMan bin assignment (PLAZA 5.0)

Component LUX (1):
Peaxi162Scf00265g00015

Component ELF3 (3):
Peaxi162Scf00207g01153, Peaxi162Scf00247g00514, Peaxi162Scf00840g00014

Component ELF4 (8):
Peaxi162Scf00826g00022 Peaxi162Scf00928g00033 Peaxi162Scf00825g00024 Peaxi162Scf00540g00425 Peaxi162Scf00724g00066 Peaxi162Scf00540g00424 Peaxi162Scf00825g00233 Peaxi162Scf00825g00022

MapMan bin: Multi-process regulation > circadian clock system > evening element regulation > Evening Complex (EC)
Identifier: 27.1.6.3
Parent bin: Multi-process regulation > circadian clock system > evening element regulation
Child terms with annotated genes: Multi-process regulation > circadian clock system > evening element regulation > Evening Complex (EC) > component LUX (1); Multi-process regulation > circadian clock system > evening element regulation > Evening Complex (EC) > component ELF3 (3); Multi-process regulation > circadian clock system > evening element regulation > Evening Complex (EC) > component ELF4 (8)
